Pathway: Quorum sensing - Labilithrix luteola
KEGG pathway llu02024
Organism: Labilithrix luteola (Prokaryotes > Bacteria > Myxococcota > Labilithrix)
Genes are placed on KEGG's reference pathway by orthology. The organism may not use every step.
Class: Cellular Processes > Cellular community - prokaryotes

Quorum sensing (QS) is a regulatory system that allows bacteria to share information about cell density and adjust gene expression accordingly. All QS bacteria produce and release chemical signal molecules called autoinducers (AIs) that increase in concentration as a function of cell density. The most commonly studied AIs belong to one of the following three categories: acylated homoserine lactones, also referred to as AI-1, used by Gram-negative bacteria; peptide signals, used by Gram-positive bacteria; and AI-2, used by both Gram-negative and Gram-positive bacteria. QS can be divided into at least 4 steps: production of AIs by the bacterial cell; release of AIs, either actively or passively, into the surrounding environment; recognition of AIs by specific receptors; and leading to changes in gene regulation once they exceed a threshold concentration. The processes controlled by QS include virulence, competence, conjugation, antibiotic production, motility, sporulation, and biofilm formation.

Interactions and regulation (reference wiring, genes placed by orthology)
  AKJ09_05498 [glrK] activates AKJ09_05497 [glrR]/AKJ09_05064 [glrR] by phosphorylation.

Genes
  AKJ09_00845: Anthranilate synthase, aminase component [K01657; EC 4.1.3.27]
  AKJ09_09078: Anthranilate synthase, amidotransferase component [K01658; EC 4.1.3.27]
  AKJ09_10079: Anthranilate synthase, amidotransferase component [K01658; EC 4.1.3.27]
  AKJ09_02936: 2-keto-3-deoxy-D-arabino-heptulosonate-7-phosphate synthase II [K01626; EC 2.5.1.54]
  AKJ09_05498: Osmosensitive K+ channel histidine kinase KdpD [K07711; EC 2.7.13.3]
  AKJ09_05497: Response regulator of zinc sigma-54-dependent two-component system [K07715]
  AKJ09_05064: Response regulator of zinc sigma-54-dependent two-component system [K07715]
  AKJ09_09929: sensor histidine kinase [K07667]
  AKJ09_01529: sensor histidine kinase [K07667]
  AKJ09_04462: sensor histidine kinase [K07667]
  AKJ09_05943: Glutamate decarboxylase [K01580; EC 4.1.1.15]
  AKJ09_07075: putative glutamate/gamma-aminobutyrate antiporter [K20265]
  AKJ09_04033: Spermidine/putrescine-binding periplasmic protein [K02055]
  AKJ09_03393: Branched-chain amino acid ABC transporter, amino acid-binding protein [K01999]
  AKJ09_02562: serine/threonine protein kinase [K01999]
  AKJ09_07654: Branched-chain amino acid ABC transporter, amino acid-binding protein [K01999]
  AKJ09_03392: High-affinity branched-chain amino acid transport system permease protein LivH [K01997]
  AKJ09_05165: Branched-chain amino acid transport system permease protein LivM [K01998]
  AKJ09_05166: Branched-chain amino acid transport ATP-binding protein LivG [K01995]
  AKJ09_05167: Branched-chain amino acid transport ATP-binding protein LivF [K01996]
  AKJ09_07231: AttM/AiiB family protein [K13075; EC 3.1.1.81]
  AKJ09_00976: Long-chain-fatty-acid CoA ligase [K01897; EC 6.2.1.3]
  AKJ09_09565: Long-chain-fatty-acid--CoA ligase [K01897; EC 6.2.1.3]
  AKJ09_05466: Long-chain-fatty-acid--CoA ligase [K01897; EC 6.2.1.3]
  AKJ09_01852: Long-chain-fatty-acid--CoA ligase [K01897; EC 6.2.1.3]
  AKJ09_01814: Long-chain-fatty-acid--CoA ligase [K01897; EC 6.2.1.3]
  AKJ09_11331: cAMP-binding protein [K10914]
  AKJ09_08310: cAMP-binding protein [K10914]
  AKJ09_07586: Acid-resistant locus arl7 [K10914]
  AKJ09_03484: cAMP-binding protein [K10914]
  AKJ09_02038: hypothetical protein [K10914]
  AKJ09_02921: cAMP-binding protein [K10914]
  AKJ09_04743: 3,4-dihydroxy-2-butanone 4-phosphate synthase [K01497; EC 3.5.4.25]
  AKJ09_10319: Diaminohydroxyphosphoribosylaminopyrimidine deaminase [K11752; EC 3.5.4.26, 1.1.1.193]
  AKJ09_11471: RND efflux system, outer membrane lipoprotein CmeC [K18139]
  AKJ09_08746: Heavy metal RND efflux outer membrane protein, CzcC family [K18139]
  AKJ09_04387: Heavy metal RND efflux outer membrane protein, CzcC family [K18139]
  AKJ09_04965: RND efflux system, outer membrane lipoprotein, NodT family [K18139]
  AKJ09_01461: Thiol-activated cytolysin [K11031]
  AKJ09_00094: Dipeptide-binding ABC transporter, periplasmic substrate-binding component [K02035]
  AKJ09_04319: Oligopeptide ABC transporter, periplasmic oligopeptide-binding protein OppA [K02035]
  AKJ09_07610: Dipeptide transport system permease protein DppB [K02033]
  AKJ09_09746: Dipeptide transport system permease protein DppB [K02033]
  AKJ09_01036: Dipeptide transport system permease protein DppC [K02034]
  AKJ09_07611: Dipeptide transport system permease protein DppC [K02034]
  AKJ09_09744: Dipeptide transport system permease protein DppC [K02034]
  AKJ09_07917: Oligopeptide transport system permease protein OppB [K02031]
  AKJ09_07916: Oligopeptide transport ATP-binding protein OppF [K02032]
  AKJ09_05247: Inner membrane protein translocase component YidC, long form [K03217]
  AKJ09_06289: Protease [K14645; EC 3.4.21.-]
  AKJ09_00651: hypothetical protein [K03073]
  AKJ09_07475: Preprotein translocase subunit SecG [K03075]
  AKJ09_00195: Preprotein translocase secY subunit [K03076]
  AKJ09_06602: hypothetical protein [K03210]
  AKJ09_02656: Protein export cytoplasm protein SecA ATPase RNA helicase [K03070; EC 7.4.2.8]
  AKJ09_06634: Signal recognition particle receptor protein FtsY [K03110]
  AKJ09_09963: Signal recognition particle, subunit Ffh SRP54 [K03106; EC 3.6.5.4]
  AKJ09_00110: Broad-substrate range phospholipase C [K01114; EC 3.1.4.3]
  AKJ09_11279: Acid phosphatase [K01114; EC 3.1.4.3]
  AKJ09_05007: Phospholipase C 4 precursor [K01114; EC 3.1.4.3]
  AKJ09_05162: Acid phosphatase [K01114; EC 3.1.4.3]
  AKJ09_10455: Lanthionine biosynthesis protein LanB [K20483; EC 3.13.2.4]

Compounds on the reference map, across all species
Oxygen; Orthophosphate; Sulfate; Succinate semialdehyde; 4-Aminobutanoate; L-Noradrenaline; L-Adrenaline; L-Fucose; N-Butyryl-L-homoserine lactone; N-(3-Oxooctanoyl)homoserine lactone; N-Heptanoylhomoserine lactone; N-(3-Hydroxy-7-cis-tetradecenoyl)homoserine lactone; 2-Heptyl-3-hydroxy-quinolone; AI-2; 3',5'-Cyclic diGMP; CAI-1; N-Acyl-L-homoserine lactone; cis-11-Methyl-2-dodecenoic acid; 2-Heptyl-4(1H)-quinolone; N-(4-Coumaroyl)-L-homoserine lactone; (4S)-4-Hydroxy-5-phosphooxypentane-2,3-dione; N-(3-Hydroxybutanoyl)-L-homoserine lactone; N-Hexanoyl-L-homoserine lactone; N-(3-Oxohexanoyl)-L-homoserine lactone; N-Octanoyl-L-homoserine lactone; N-3-Hydroxyoctanoyl-L-homoserine lactone; N-3-Oxo-dodecanoyl-L-homoserine lactone; cis-2-Dodecenoic acid; AIP-1; CSP; CSP; Blp; SHP2; SHP3; cCF10; iCF10; cAD1; iAD1; ComX pheromone; PhrA pentapeptide; PhrC pentapeptide; PhrE pentapeptide; PhrF pentapeptide; PhrG pentapeptide; PhrH pentapeptide; PhrK pentapeptide; NprX peptide; PapR peptide; AIP-2; AIP-3; AIP-4; AgrD peptide; AgrD1 peptide; GBAP; R-THMF

Related pathways
  Flagellar assembly
